Organism: Solanum tuberosum
Source: MapMan bin assignment (Mercator4 v7, UniTato)

Genes assigned to this bin (1):
- Soltu.DM.02G024780

MapMan bin: 10 > 9 > 1 > 7
Identifier: 10.9.1.7
Parent bin: Phytohormone action > strigolactone > biosynthesis
